A KEGG organism pathway
Organism: Nocardiopsis akebiae (Prokaryotes > Bacteria > Actinomycetota > Nocardiopsis)
Genes are placed on KEGG's reference pathway by orthology. The organism may not use every step.

[Reactions]
* Chorismate <=> Isochorismate (R01717, EC 5.4.4.2). Catalysed by menaquinone-specific isochorismate synthase: KGD83_12845.
* 2,3-Dihydroxybenzoate => Enterochelin. 6 ATP + 3 2,3-Dihydroxybenzoate + 3 L-Serine <=> Enterochelin + 6 AMP + 6 Diphosphate (R07644, EC 6.3.2.14). Catalysed by 2,3-dihydroxybenzoate---[aryl-carrier protein] ligase: KGD83_20630.
* Isochorismate => Salicylate. Isochorismate <=> Salicylate + Pyruvate (R06602, EC 4.2.99.21). Catalysed by salicylate synthetase: KGD83_20640; isochorismate pyruvate lyase: KGD83_21020.

[Other genes on the map]
* KGD83_20620: amino acid adenylation domain-containing protein [K12240; EC 6.2.1.69]
* KGD83_20610: Gfo/Idh/MocA family oxidoreductase [K12241]

Name of this pathway: Biosynthesis of siderophore group nonribosomal peptides - Nocardiopsis akebiae
KEGG pathway nake01053
Class: Metabolism > Metabolism of terpenoids and polyketides
